TRNA-queuosine biosynthesis in Rubrivivax albus

Class: tRNA modification. Proteins placed by automatic annotation (unreviewed entries).

Member: tRNA-guanosine(34) preQ1 transglycosylase (EC 2.4.2.29). Genes: tgt (ENE75_12980, A0A437JWF9)
  7-aminomethyl-7-carbaguanine + guanosine(34) in tRNA = 7-aminomethyl-7-carbaguanosine(34) in tRNA + guanine [RHEA:24104]
Member: S-adenosylmethionine:tRNA ribosyltransferase-isomerase (EC 2.4.99.17). Genes: queA (ENE75_13010, A0A3S2X1I8)
  7-aminomethyl-7-carbaguanosine(34) in tRNA + S-adenosyl-L-methionine = epoxyqueuosine(34) in tRNA + adenine + L-methionine + 2 H(+) [RHEA:32155]
Member: epoxyqueuosine reductase (EC 1.17.99.6). Genes: queG (ENE75_03885, A0A437K168)
  epoxyqueuosine(34) in tRNA + AH2 = queuosine(34) in tRNA + A + H2O [RHEA:32159]
